Gut microbiome atlas model msp_0902: Nitrogen metabolism
Organism: unclassified Oscillospiraceae (metagenomic species pangenome msp_0902)
4 reactions.
The model file names no subsystems; reactions are grouped by the subsystem or pathway that their identifiers have in BiGG, VMH, KEGG or MetaCyc, so a group may be only a fragment of its pathway.

1. Ammonia:(acceptor) oxidoreductase (rxn00109), EC 1.7.1.10, 1.7.99.1
   NADH + 2 H+ + Hydroxylamine => H2O + NAD + NH3  (cytosol)

2. Nitrile aminohydrolase (rxn00388), EC 3.5.5.1, 3.5.5.2, 3.5.5.5, 3.5.5.7
   2 H2O + R-CN <=> NH3 + Carboxylic acid  (cytosol)

3. ATP:carbamate phosphotransferase (rxn01016), EC 2.7.2.2
   ADP + Carbamoylphosphate => ATP + H+ + Carbamate  (cytosol)

4. ethylnitronate:oxygen 2-oxidoreductase (nitrite-forming) (rxn14250), EC 1.13.12.16
   O2 + FMNH2 + Ethylnitronate => H2O + FMN + Acetaldehyde + Nitrite  (cytosol)